superpathway of L-isoleucine biosynthesis I

Organism: Quercus suber
Source: CorkoakCyc enzyme list, placed on PMN pathways by enzyme name (computationally predicted pathway/genome database)

Identifier: PWY-3001
Pathway class: L-isoleucine Biosynthesis
Sub-pathways: L-isoleucine biosynthesis I (from threonine); L-threonine biosynthesis; L-homoserine biosynthesis; L-aspartate biosynthesis
Linked pathways: oxaloacetate -> TCA cycle I (prokaryotic)
Evidence in the reference record: computational

Summary (from the reference record of this pathway):
In AraCyc: This pathway has been computationally predicted to exist in Arabidopsis thaliana and has been filtered through a preliminary screen of human curation, during which it was assessed, based on various cues found in the literature (e.g.: chemical compounds found in Arabidopsis; mention of pathway/reactions), that the pathway might be relevant in Arabidopsis. Nevertheless, its existence in Arabidopsis requires to be experimentally ascertained. Further curation will ensue to confirm the first pass of validation.

Steps:
[L-aspartate biosynthesis]
1. oxaloacetate + L-glutamate <=> L-aspartate + 2-oxoglutarate (EC 2.6.1.1; ASPAMINOTRANS-RXN)
   enzyme: aspartate transaminase, encoded by LOC111990388, LOC111992969, LOC112024944, LOC112009185, LOC112009574, LOC112009613, LOC111995857, LOC111996266, LOC111983389, LOC112034161, LOC111986756, LOC112014834, LOC112015329, LOC112039930
[L-homoserine biosynthesis]
2. L-aspartate + ATP => L-aspartyl-4-phosphate + ADP (EC 2.7.2.4; ASPARTATEKIN-RXN)
   enzyme: aspartate kinase, encoded by LOC111992378, LOC111992433, LOC111985189, LOC112001246, LOC111988764
3. L-aspartyl-4-phosphate + NADPH + H+ <=> L-aspartate 4-semialdehyde + phosphate + NADP+ (EC 1.2.1.11; ASPARTATE-SEMIALDEHYDE-DEHYDROGENASE-RXN)
   enzyme: aspartate-semialdehyde dehydrogenase, encoded by LOC112040671, LOC111994684, LOC111982897, LOC112040445
4. L-aspartate 4-semialdehyde + NAD(P)H + H+ => L-homoserine + NAD(P)+ (EC 1.1.1.3; HOMOSERDEHYDROG-RXN)
   enzyme: homoserine dehydrogenase, encoded by LOC111992378, LOC112026747, LOC112029035, LOC112033091
[L-threonine biosynthesis]
5. L-homoserine + ATP => H+ + O-phospho-L-homoserine + ADP (EC 2.7.1.39; HOMOSERKIN-RXN)
   enzyme: homoserine kinase, encoded by LOC111990797, LOC112020110, LOC112007879, LOC112007880, LOC112028627
6. O-phospho-L-homoserine + H2O => phosphate + L-threonine (EC 4.2.3.1; THRESYN-RXN)
   enzyme: threonine synthase, encoded by LOC111993415, LOC111993433, LOC112023547, LOC111995237, LOC111986280
[L-isoleucine biosynthesis I (from threonine)]
7. L-threonine => (Z)-2-aminobutenoate + H2O (RXN-15122)
   enzyme: threonine deaminase, encoded by LOC111991403, LOC111992416, LOC111994838, LOC111997153, LOC111985791, LOC112001229, LOC111988647
8. (Z)-2-aminobutenoate => 2-iminobutanoate (RXN-15121; spontaneous)
9. 2-iminobutanoate + H2O => 2-oxobutanoate + ammonium (EC 3.5.99.10; RXN-15123; spontaneous)
   follows step 7
10. H+ + pyruvate + 2-oxobutanoate => (S)-2-aceto-2-hydroxybutanoate + CO2 (EC 2.2.1.6; ACETOOHBUTSYN-RXN)
   no enzyme is linked to this step in the database
   follows step 7
11. H+ + (S)-2-aceto-2-hydroxybutanoate + NADPH => (R)-2,3-dihydroxy-3-methylpentanoate + NADP+ (EC 1.1.1.86; ACETOOHBUTREDUCTOISOM-RXN)
   no enzyme is linked to this step in the database
12. (R)-2,3-dihydroxy-3-methylpentanoate => (3S)-3-methyl-2-oxopentanoate + H2O (EC 4.2.1.9; DIHYDROXYMETVALDEHYDRAT-RXN)
   no enzyme is linked to this step in the database
13. L-glutamate + (3S)-3-methyl-2-oxopentanoate => L-isoleucine + 2-oxoglutarate (EC 2.6.1.42; BRANCHED-CHAINAMINOTRANSFERILEU-RXN)
   no enzyme is linked to this step in the database

Genes (43): LOC111990388, LOC111992969, LOC112024944, LOC112009185, LOC112009574, LOC112009613, LOC111995857, LOC111996266, LOC111983389, LOC112034161, LOC111986756, LOC112014834, LOC112015329, LOC112039930, LOC111992378, LOC111992433, LOC111985189, LOC112001246, LOC111988764, LOC112040671, LOC111994684, LOC111982897, LOC112040445, LOC112026747, LOC112029035, LOC112033091, LOC111990797, LOC112020110, LOC112007879, LOC112007880, LOC112028627, LOC111993415, LOC111993433, LOC112023547, LOC111995237, LOC111986280, LOC111991403, LOC111992416, LOC111994838, LOC111997153, LOC111985791, LOC112001229, LOC111988647
